Organism: Caballeronia calidae. Proteins placed by automatic annotation (unreviewed entries).

Member: D-alanine--D-alanine ligase (EC 6.3.2.4). Genes: ddl (AWB78_06373, A0A158E9A6)
  2 D-alanine + ATP = D-alanyl-D-alanine + ADP + phosphate + H(+) [RHEA:11224]
Member: UDP-N-acetylmuramate dehydrogenase (EC 1.3.1.98). Genes: murB (AWB78_03021, A0A158BS19)
  UDP-N-acetyl-alpha-D-muramate + NADP(+) = UDP-N-acetyl-3-O-(1-carboxyvinyl)-alpha-D-glucosamine + NADPH + H(+) [RHEA:12248]
Member: glutamate racemase (EC 5.1.1.3). Genes: murI (AWB78_03654, A0A158CBY5)
  L-glutamate = D-glutamate [RHEA:12813]
Member: UDP-N-acetylmuramoyl-L-alanine--D-glutamate ligase (EC 6.3.2.9). Genes: murD (AWB78_06377, A0A158E6P2)
  UDP-N-acetyl-alpha-D-muramoyl-L-alanine + D-glutamate + ATP = UDP-N-acetyl-alpha-D-muramoyl-L-alanyl-D-glutamate + ADP + phosphate + H(+) [RHEA:16429]
Member: UDP-N-acetylglucosamine 1-carboxyvinyltransferase (EC 2.5.1.7). Genes: murA (AWB78_05229, A0A158DJG3)
  phosphoenolpyruvate + UDP-N-acetyl-alpha-D-glucosamine = UDP-N-acetyl-3-O-(1-carboxyvinyl)-alpha-D-glucosamine + phosphate [RHEA:18681]
Member: UDP-N-acetylmuramate--L-alanine ligase (EC 6.3.2.8). Genes: murC (AWB78_06374, A0A158E749)
  UDP-N-acetyl-alpha-D-muramate + L-alanine + ATP = UDP-N-acetyl-alpha-D-muramoyl-L-alanine + ADP + phosphate + H(+) [RHEA:23372]
Member: UDP-N-acetylmuramoyl-L-alanyl-D-glutamate--2,6-diaminopimelate ligase (EC 6.3.2.13). Genes: murE (AWB78_06380, A0A158E832)
  UDP-N-acetyl-alpha-D-muramoyl-L-alanyl-D-glutamate + meso-2,6-diaminopimelate + ATP = UDP-N-acetyl-alpha-D-muramoyl-L-alanyl-gamma-D-glutamyl-meso-2,6-diaminopimelate + ADP + phosphate + H(+) [RHEA:23676]
Member: peptidoglycan glycosyltransferase (EC 2.4.99.28). Genes: mrdB (AWB78_00181, A0A157Z6P7), AWB78_02070 (A0A158AWQ6), mtgA (AWB78_02916, A0A158BP92), AWB78_03110 (A0A158BWQ0), AWB78_04208 (A0A158CPF1), AWB78_05196 (A0A158DHH2), ftsW (AWB78_06376, A0A158E9B5)
  [GlcNAc-(1->4)-Mur2Ac(oyl-L-Ala-gamma-D-Glu-L-Lys-D-Ala-D-Ala)](n)-di-trans,octa-cis-undecaprenyl diphosphate + beta-D-GlcNAc-(1->4)-Mur2Ac(oyl-L-Ala-gamma-D-Glu-L-Lys-D-Ala-D-Ala)-di-trans,octa-cis-undecaprenyl diphosphate = [GlcNAc-(1->4)-Mur2Ac(oyl-L-Ala-gamma-D-Glu-L-Lys-D-Ala-D-Ala)](n+1)-di-trans,octa-cis-undecaprenyl diphosphate + di-trans,octa-cis-undecaprenyl diphosphate + H(+) [RHEA:23708]
Member: UDP-N-acetylmuramoyl-tripeptide--D-alanyl-D-alanine ligase (EC 6.3.2.10). Genes: murF (AWB78_06379, A0A158E6Q6)
  D-alanyl-D-alanine + UDP-N-acetyl-alpha-D-muramoyl-L-alanyl-gamma-D-glutamyl-meso-2,6-diaminopimelate + ATP = UDP-N-acetyl-alpha-D-muramoyl-L-alanyl-gamma-D-glutamyl-meso-2,6-diaminopimeloyl-D-alanyl-D-alanine + ADP + phosphate + H(+) [RHEA:28374]
Member: phospho-N-acetylmuramoyl-pentapeptide-transferase (EC 2.7.8.13). Genes: mraY (AWB78_06378, A0A158E822)
  UDP-N-acetyl-alpha-D-muramoyl-L-alanyl-gamma-D-glutamyl-meso-2,6-diaminopimeloyl-D-alanyl-D-alanine + di-trans,octa-cis-undecaprenyl phosphate = di-trans,octa-cis-undecaprenyl diphospho-N-acetyl-alpha-D-muramoyl-L-alanyl-D-glutamyl-meso-2,6-diaminopimeloyl-D-alanyl-D-alanine + UMP [RHEA:28386]
Member: undecaprenyldiphospho-muramoylpentapeptide beta-N-acetylglucosaminyltransferase (EC 2.4.1.227). Genes: murG (AWB78_06375, A0A158E6Z7)
  di-trans,octa-cis-undecaprenyl diphospho-N-acetyl-alpha-D-muramoyl-L-alanyl-D-glutamyl-meso-2,6-diaminopimeloyl-D-alanyl-D-alanine + UDP-N-acetyl-alpha-D-glucosamine = di-trans,octa-cis-undecaprenyl diphospho-[N-acetyl-alpha-D-glucosaminyl-(1->4)]-N-acetyl-alpha-D-muramoyl-L-alanyl-D-glutamyl-meso-2,6-diaminopimeloyl-D-alanyl-D-alanine + UDP + H(+) [RHEA:31227]
Other members. Genes: mrdA (AWB78_00180, A0A157Z6S0), ftsI (AWB78_01722, A0A158AK68), murJ (AWB78_03026, A0A158BS41), AWB78_05537 (A0A158DSA1), ftsI (AWB78_06381, A0A158E783)

Pathway: peptidoglycan biosynthesis (cell wall biogenesis) in Caballeronia calidae.
